L-methionine biosynthesis via de novo pathway in Peptoniphilus harei ACS-146-V-Sch2b

Class: Amino-acid biosynthesis. Proteins placed by automatic annotation (unreviewed entries).

Sub-pathway: L-homoserine from L-aspartate
Step 1 of 3: aspartate kinase (EC 2.7.2.4). Genes: HMPREF9286_0804 (E4L0G1)
  L-aspartate + ATP = 4-phospho-L-aspartate + ADP [RHEA:23776]
Step 2 of 3: aspartate-semialdehyde dehydrogenase (EC 1.2.1.11). Genes: asd (HMPREF9286_0805, E4L0G2)
  L-aspartate 4-semialdehyde + phosphate + NADP(+) = 4-phospho-L-aspartate + NADPH + H(+) [RHEA:24284]
Step 3 of 3: homoserine dehydrogenase (EC 1.1.1.3). Genes: HMPREF9286_0806 (E4L0G3)
  L-homoserine + NADP(+) = L-aspartate 4-semialdehyde + NADPH + H(+) [RHEA:15761]

Sub-pathway: O-acetyl-L-homoserine from L-homoserine
Step 1 of 1: homoserine O-acetyltransferase (EC 2.3.1.31). Genes: metA (HMPREF9286_0897, E4KZE2)
  L-homoserine + acetyl-CoA = O-acetyl-L-homoserine + CoA [RHEA:13701]
